Organism: Chara braunii
Source: MapMan bin assignment (PLAZA 5.0)

Citrate synthase (1):
CBR_g11008

Aconitase (1):
CBR_g776

Isocitrate dehydrogenase heterodimer (2):
CBR_g35041, CBR_g38082

2-oxoglutarate dehydrogenase complex (5):
CBR_g23813, CBR_g40492, CBR_g50308, CBR_g40253, CBR_g32221

Succinyl-CoA ligase heterodimer (2):
CBR_g3058, CBR_g26489

Succinate dehydrogenase complex (6):
CBR_g29511, CBR_g31678, CBR_g34554, CBR_g36250, CBR_g38490, CBR_g41366

Fumarase (1):
CBR_g26174

Mitochondrial NAD-dependent malate dehydrogenase (1):
CBR_g1023

Mitochondrial NAD-dependent malic enzyme (2):
CBR_g17566, CBR_g3306

MapMan bin: Cellular respiration > tricarboxylic acid cycle
Identifier: 2.3
Parent bin: Cellular respiration
Child terms with annotated genes: Cellular respiration > tricarboxylic acid cycle > citrate synthase (1); Cellular respiration > tricarboxylic acid cycle > aconitase (1); Cellular respiration > tricarboxylic acid cycle > isocitrate dehydrogenase heterodimer (2); Cellular respiration > tricarboxylic acid cycle > 2-oxoglutarate dehydrogenase complex (5); Cellular respiration > tricarboxylic acid cycle > succinyl-CoA ligase heterodimer (2); Cellular respiration > tricarboxylic acid cycle > succinate dehydrogenase complex (6); Cellular respiration > tricarboxylic acid cycle > fumarase (1); Cellular respiration > tricarboxylic acid cycle > mitochondrial NAD-dependent malate dehydrogenase (1); Cellular respiration > tricarboxylic acid cycle > mitochondrial NAD-dependent malic enzyme (2)
